AGORA2 Neobacillus jeddahensis DSM 28281: Glycolysis/gluconeogenesis
Organism: Neobacillus jeddahensis DSM 28281
37 reactions and 42 genes.
Reactions are grouped by the subsystem they have in other AGORA2 strains.

- Water + Salicin 6-phosphate -> 2-(Hydroxymethyl)phenol + D-Glucose 6-phosphate in the cytoplasm. 6-phospho-beta-glucosidase (EC 3.2.1.86), encoded by FY468_RS16880 or FY468_RS14225 or FY468_RS17030. MetaNetX MNXR68225.
- D-Glucose 6-phosphate <-> D-Fructose 6-phosphate in the cytoplasm. Glucose-6-Phosphate Isomerase (EC 5.3.1.9), encoded by FY468_RS09005. MetaNetX MNXR102535.
- beta-D-glucose 6-phosphate <-> D-Fructose 6-phosphate in the cytoplasm. beta-D-Glucose 6-phosphate ketol-isomerase (EC 5.3.1.9), encoded by FY468_RS09005. MetaNetX MNXR82946.
- ATP + D-Fructose 6-phosphate -> ADP + D-Fructose 1,6-bisphosphate + proton in the cytoplasm. Phosphofructokinase (EC 2.7.1.11), encoded by FY468_RS15955. MetaNetX MNXR102507.
- D-Fructose 1,6-bisphosphate <-> Dihydroxyacetone phosphate + Glyceraldehyde 3-phosphate in the cytoplasm. Fructose-Bisphosphate Aldolase (EC 4.1.2.13), encoded by FY468_RS05805. Rhea 14732; KEGG R01068; MetaNetX MNXR99459.
- Dihydroxyacetone phosphate <-> Glyceraldehyde 3-phosphate in the cytoplasm. Triose-Phosphate Isomerase (EC 5.3.1.1), encoded by FY468_RS15695 or FY468_RS11325. KEGG R01015; MetaNetX MNXR104918.
- Glyceraldehyde 3-phosphate + Nicotinamide adenine dinucleotide + hydrogenphosphate <-> 3-Phospho-D-glyceroyl phosphate + proton + Nicotinamide adenine dinucleotide - reduced in the cytoplasm. Glyceraldehyde-3-Phosphate Dehydrogenase (EC 1.2.1.12, 1.2.1.59), encoded by FY468_RS11335 or FY468_RS04855. Rhea 10303; KEGG R01061; MetaNetX MNXR100040.
- 3-Phospho-D-glyceroyl phosphate + Water -> 3-Phospho-D-glycerate + proton + hydrogenphosphate in the cytoplasm. Acylphosphatase (EC 3.6.1.7), encoded by FY468_RS16585. KEGG R01515; MetaNetX MNXR95410.
- 3-Phospho-D-glycerate + ATP <-> 3-Phospho-D-glyceroyl phosphate + ADP in the cytoplasm. Phosphoglycerate Kinase (EC 2.7.2.3), encoded by FY468_RS11330. Rhea 14804; KEGG R01512; MetaNetX MNXR102538.
- D-Glycerate 2-phosphate <-> 3-Phospho-D-glycerate in the cytoplasm. Phosphoglycerate Mutase (EC 5.4.2.1, 5.4.2.11, 5.4.2.12), encoded by FY468_RS11320. Rhea 15904; KEGG R01518; MetaNetX MNXR102547.
- D-Fructose 1,6-bisphosphate + Water -> D-Fructose 6-phosphate + hydrogenphosphate in the cytoplasm. Fructose-Bisphosphatase (EC 3.1.3.11), encoded by FY468_RS05790 or FY468_RS15645. MetaNetX MNXR99465.
- D-Glucose 1-phosphate <-> D-Glucose 6-phosphate in the cytoplasm. Phosphoglucomutase (EC 5.4.2.2, 5.4.2.5, 5.4.2.8), encoded by FY468_RS09415. KEGG R08639; MetaNetX MNXR102548.
- Water + Salicin 6-phosphate -> 2-(Hydroxymethyl)phenol + beta-D-glucose 6-phosphate in the cytoplasm. Salicin 6 phosphate glucohydrolase (EC 3.2.1.86), encoded by FY468_RS17030 or FY468_RS14225 or FY468_RS16880. MetaNetX MNXR54928.
- Arbutin 6-phosphate + Water -> D-Glucose 6-phosphate + Hydroquinone in the cytoplasm. Arbutin 6-phosphate glucohydrolase (EC 3.2.1.86), encoded by FY468_RS14225 or FY468_RS16880 or FY468_RS17030. MetaNetX MNXR80352.
- Arbutin 6-phosphate + Water -> beta-D-glucose 6-phosphate + Hydroquinone in the cytoplasm. Arbutin 6-phosphate glucohydrolase (EC 3.2.1.86), encoded by FY468_RS17030 or FY468_RS14225 or FY468_RS16880. MetaNetX MNXR79708.
- Ethanol + Nicotinamide adenine dinucleotide <-> Acetaldehyde + proton + Nicotinamide adenine dinucleotide - reduced in the cytoplasm. alcohol dehydrogenase (ethanol) (EC 1.1.1.1, 1.1.1.71), encoded by FY468_RS05125 or FY468_RS21350 or FY468_RS15575 or FY468_RS06255 or FY468_RS11305. Rhea 25293; KEGG R00754; MetaNetX MNXR95725.
- Acetaldehyde + Water + Nicotinamide adenine dinucleotide -> Acetate + 2 proton + Nicotinamide adenine dinucleotide - reduced in the cytoplasm. Aldehyde Dehydrogenase (Acetaldehyde, NAD) (EC 1.2.1.3, 1.2.1.5), encoded by FY468_RS10405 or FY468_RS06250 or FY468_RS17650 or FY468_RS19685. Rhea 25297; KEGG R00710; MetaNetX MNXR95749.
- Acetate + ATP + Coenzyme A -> Acetyl-CoA + AMP + Diphosphate in the cytoplasm. Acetyl Coenzyme A Synthetase (EC 6.2.1.1), encoded by FY468_RS06775. Rhea 23179; KEGG R00235; MetaNetX MNXR95413.
- S-Acetyldihydrolipoamide + Coenzyme A <-> Acetyl-CoA + dihydrolipoamide in the cytoplasm. pyruvate dehydrogenase (dihydrolipoamide) reversible (EC 2.3.1.12), encoded by FY468_RS10710. MetaNetX MNXR55828.
- dihydrolipoamide + Nicotinamide adenine dinucleotide -> proton + lipoamide + Nicotinamide adenine dinucleotide - reduced in the cytoplasm. pyruvate dehydrogenase (dihydrolipoamide dehydrogenase) (EC 1.8.1.4), encoded by FY468_RS01520 or FY468_RS10715 or FY468_RS13475. MetaNetX MNXR55548.
- D-Glyceraldehyde + Water + Nicotinamide adenine dinucleotide -> D-glycerate + 2 proton + Nicotinamide adenine dinucleotide - reduced in the cytoplasm. aldehyde dehydrogenase D glyceraldehyde NAD, encoded by FY468_RS06250 or FY468_RS10405 or FY468_RS17650 or FY468_RS19685.
- 6-Phospho-beta-D-glucosyl-(1,4)-D-glucose + Water -> D-Glucose 6-phosphate + D-glucose in the cytoplasm. 6-phospho-beta-glucosidase (EC 3.2.1.86), encoded by FY468_RS16880 or FY468_RS14225 or FY468_RS17030. MetaNetX MNXR93692.
- beta D-glucose <-> D-glucose in the cytoplasm. aldose 1-epimerase (glucose), reversible (EC 5.1.3.3), encoded by FY468_RS22695 or FY468_RS14460. MetaNetX MNXR93728.
- ATP + D-glucose -> ADP + D-Glucose 6-phosphate + proton in the cytoplasm. Hexokinase (D-Glucose:ATP) (EC 2.7.1.1, 2.7.1.2), encoded by FY468_RS04020. Rhea 17828; KEGG R00299; MetaNetX MNXR100612.
- D-Glycerate 2-phosphate <-> Water + Phosphoenolpyruvate in the cytoplasm. Enolase (EC 4.2.1.11), encoded by FY468_RS11315. Rhea 10167; KEGG R00658; MetaNetX MNXR97932.
- ADP + proton + Phosphoenolpyruvate -> ATP + Pyruvate in the cytoplasm. Pyruvate Kinase (EC 2.7.1.40), encoded by FY468_RS15950. Rhea 18160; KEGG R00200; MetaNetX MNXR103371.
- L-lactate + Nicotinamide adenine dinucleotide <-> proton + Nicotinamide adenine dinucleotide - reduced + Pyruvate in the cytoplasm. L-Lactate Dehydrogenase (EC 1.1.1.27), encoded by FY468_RS04000 or FY468_RS12525. Rhea 23447; KEGG R00703; MetaNetX MNXR101040.
- ATP + hydrogenphosphate + Pyruvate -> AMP + proton + Phosphoenolpyruvate + Diphosphate in the cytoplasm. Pyruvate,phosphate dikinase. (EC 2.7.9.1), encoded by FY468_RS17265. MetaNetX MNXR4389.
- GDP + proton + Phosphoenolpyruvate -> GTP + Pyruvate in the cytoplasm. GTP:Pyruvate O2-Phosphotransferase (EC 2.7.1.40), encoded by FY468_RS15950. MetaNetX MNXR73657.
- ATP + Water + Pyruvate -> AMP + 2 proton + Phosphoenolpyruvate + hydrogenphosphate in the cytoplasm. phosphoenolpyruvate synthase (EC 2.7.9.2), encoded by FY468_RS07440. MetaNetX MNXR4414.
- CDP + proton + Phosphoenolpyruvate -> CTP + Pyruvate in the cytoplasm. CTP:Pyruvate O2-Phosphotransferase (EC 2.7.1.40), encoded by FY468_RS15950. MetaNetX MNXR73676.
- proton + Phosphoenolpyruvate + UDP -> Pyruvate + UTP in the cytoplasm. UTP:Pyruvate O2-Phosphotransferase (EC 2.7.1.40), encoded by FY468_RS15950. MetaNetX MNXR73681.
- dADP + proton + Phosphoenolpyruvate -> dATP + Pyruvate in the cytoplasm. DATP:Pyruvate O2-Phosphotransferase (EC 2.7.1.40), encoded by FY468_RS15950. KEGG R01138; MetaNetX MNXR97145.
- dGDP + proton + Phosphoenolpyruvate -> dGTP + Pyruvate in the cytoplasm. DATP:Pyruvate O2-Phosphotransferase (EC 2.7.1.40), encoded by FY468_RS15950. MetaNetX MNXR59293.
- ATP + D-Fructose 1-phosphate -> ADP + D-Fructose 1,6-bisphosphate + proton in the cytoplasm. fructose-1-phosphate kinase (EC 2.7.1.56), encoded by FY468_RS17390. MetaNetX MNXR2301.
- ATP + D-Glucose 1-phosphate + proton -> ADP alpha-D-glucoside(2-) + Diphosphate in the cytoplasm. glucose-1-phosphate adenylyltransferase (EC 2.7.7.27), encoded by FY468_RS07190 and FY468_RS07185. MetaNetX MNXR33815.
- ATP + D-Tagatose 6-phosphate -> ADP + proton + D-Tagatose 1,6-biphosphate in the cytoplasm. Phosphofructokinase (EC 2.7.1.11), encoded by FY468_RS15955. MetaNetX MNXR4173.

Genes: FY468_RS16880, FY468_RS14225, FY468_RS17030, FY468_RS06775, FY468_RS16585, FY468_RS05125, FY468_RS21350, FY468_RS15575, FY468_RS06255, FY468_RS11305, FY468_RS10405, FY468_RS06250, FY468_RS17650, FY468_RS19685, FY468_RS11315, FY468_RS05805, FY468_RS05790, FY468_RS15645, FY468_RS17390, FY468_RS09005, FY468_RS22695, FY468_RS14460, FY468_RS11335, FY468_RS04855, FY468_RS07190, FY468_RS07185, FY468_RS04020, FY468_RS04000, FY468_RS12525, FY468_RS10710, FY468_RS01520, FY468_RS10715, FY468_RS13475, FY468_RS15955, FY468_RS11330, FY468_RS11320, FY468_RS09415, FY468_RS17265, FY468_RS07440, FY468_RS15950, FY468_RS15695, FY468_RS11325